UDP-alpha-D-glucuronate biosynthesis in Exiguobacterium chiriqhucha RW-2

Class: Nucleotide-sugar biosynthesis. Proteins placed by automatic annotation (unreviewed entries).

Sub-pathway: UDP-alpha-D-glucuronate from UDP-alpha-D-glucose
Step 1 of 1: UDP-glucose 6-dehydrogenase (EC 1.1.1.22). Genes: M467_10925 (U1LYM8)
  UDP-alpha-D-glucose + 2 NAD(+) + H2O = UDP-alpha-D-glucuronate + 2 NADH + 3 H(+) [RHEA:23596]
